Riboflavin biosynthesis in Pedobacter suwonensis

Class: Cofactor biosynthesis. Proteins placed by automatic annotation (unreviewed entries).

Sub-pathway: 2-hydroxy-3-oxobutyl phosphate from D-ribulose 5-phosphate
Step 1 of 1: 3,4-dihydroxy-2-butanone-4-phosphate synthase (EC 4.1.99.12); GTP cyclohydrolase II (EC 3.5.4.25). Genes: ribBA (SAMN04488511_1147, A0A1I0TSI8)
  D-ribulose 5-phosphate = (2S)-2-hydroxy-3-oxobutyl phosphate + formate + H(+) [RHEA:18457]
  GTP + 4 H2O = 2,5-diamino-6-hydroxy-4-(5-phosphoribosylamino)-pyrimidine + formate + 2 phosphate + 3 H(+) [RHEA:23704]

Sub-pathway: 5-amino-6-(D-ribitylamino)uracil from GTP
Step 2 of 4: diaminohydroxyphosphoribosylaminopyrimidine deaminase (EC 3.5.4.26); 5-amino-6-(5-phosphoribosylamino)uracil reductase (EC 1.1.1.193). Genes: SAMN04488511_10126 (A0A1I0SEJ4)
  2,5-diamino-6-hydroxy-4-(5-phosphoribosylamino)-pyrimidine + H2O + H(+) = 5-amino-6-(5-phospho-D-ribosylamino)uracil + NH4(+) [RHEA:21868]
  5-amino-6-(5-phospho-D-ribitylamino)uracil + NADP(+) = 5-amino-6-(5-phospho-D-ribosylamino)uracil + NADPH + H(+) [RHEA:17845]

Sub-pathway: riboflavin from 2-hydroxy-3-oxobutyl phosphate and 5-amino-6-(D-ribitylamino)uracil
Step 1 of 2: 6,7-dimethyl-8-ribityllumazine synthase (EC 2.5.1.78). Genes: ribH (SAMN04488511_109168, A0A1I0TGA0)
  (2S)-2-hydroxy-3-oxobutyl phosphate + 5-amino-6-(D-ribitylamino)uracil = 6,7-dimethyl-8-(1-D-ribityl)lumazine + phosphate + 2 H2O + H(+) [RHEA:26152]
